MapMan bin: Cytoskeleton organisation > actin and tubulin folding > post-CCT Tubulin folding pathway
Species: Phyllostachys edulis
Database: MapMan bin assignment (PLAZA 5.0)
Identifier: 20.3.3
Parent bin: Cytoskeleton organisation > actin and tubulin folding
Child terms with annotated genes: Cytoskeleton organisation > actin and tubulin folding > post-CCT Tubulin folding pathway > TFC tubulin folding cofactors (18); Cytoskeleton organisation > actin and tubulin folding > post-CCT Tubulin folding pathway > tubulin folding cofactor (ARL2) (1)

Cytoskeleton organisation > actin and tubulin folding > post-CCT Tubulin folding pathway > TFC tubulin folding cofactors (18):
- PH02Gene05888
- PH02Gene06229
- PH02Gene07432
- PH02Gene10525
- PH02Gene10962
- PH02Gene15118
- PH02Gene24944
- PH02Gene27846
- PH02Gene34236
- PH02Gene35713
- PH02Gene35852
- PH02Gene36077
- PH02Gene38577
- PH02Gene44304
- PH02Gene44305
- PH02Gene46375
- PH02Gene47608
- PH02Gene49661

Cytoskeleton organisation > actin and tubulin folding > post-CCT Tubulin folding pathway > tubulin folding cofactor (ARL2) (1):
- PH02Gene27371
